A KEGG organism pathway
Organism: Cytophaga hutchinsonii (Prokaryotes > Bacteria > Bacteroidota > Cytophaga)
Projected from a reference pathway through KEGG orthologs, so not all of it need apply to this organism.

Interactions and regulation (reference wiring, genes placed by orthology)
* Key: -> activation, -| inhibition, => induced expression, =| repressed expression, --- binding, -+- dissociation, ..> indirect effect, -/- lost interaction, ... state change.
* Orthophosphate is linked to the complex of CHU_3821 [pstB] + pstA + pstC + pstS (relation type not given)
* Nitrate/Nitrite/Cyanate is linked to the complex of nrtD + msmK + nrtB + nrtA (relation type not given)
* Lipopolysaccharide is linked to the complex of rgpD + CHU_0847 [wzm] (relation type not given)
* Molybdate is linked to modF (relation type not given)
* Lipoprotein is linked to the complex of rsaD + CHU_1572 [lolC_E_F]/CHU_3628 [lolC_E_F] (relation type not given)
* Lipopolysaccharide is linked to the complex of CHU_3669 [lptB] + conserved hypothetical protein (relation type not given)
* Heme is linked to the complex of ccmB + ccmC (relation type not given)
* L-Valine/L-Leucine/L-Isoleucine is linked to CHU_2871 [livK] (relation type not given)
* Urea is linked to the complex of livF + livG + livM + livH (relation type not given)
* Phospholipid is linked to the complex of rsaD/CHU_2195 [mlaF] + CHU_2194 [mlaE]/CHU_2986 [mlaE] + CHU_2984 [mlaD]/CHU_0751 [mlaD] (relation type not given)
* Zinc cation/Manganese/Fe2+ is linked to the complex of CHU_2026 [troB] + mntD + troC + mtsA (relation type not given)

Genes
* nrtA (CHU_1969): ABC-type nitrate/sulfonate/taurine/bicarbonate transporter, substrate binding protein [K15576]
* nrtB (CHU_1968): nitrate ABC transporter, permease component [K15577]
* msmK (CHU_1967): ABC-type nitrate transporter, ATP-binding protein [K15578; EC 7.3.2.4]
* nrtD (CHU_1966): ABC type nitrate transporter, ATP-binding protein [K15579]
* modF (CHU_3635): possible ABC-type molybdenum transporter, ATP-binding protein [K05776]
* CHU_2984: ABC transporter, permease component [K02067]
* CHU_0751: ABC transporter-related permease with MCE domain [K02067]
* CHU_2194: ABC transporter, permease [K02066]
* CHU_2986: ABC transporter, permease [K02066]
* CHU_2195: ABC transporter, ATP-binding protein [K02065]
* rsaD (CHU_2985): ABC-type organic solvent transporter, ATP-binding protein [K02065]
* pstS (CHU_3818): phosphate ABC transporter substrate-binding protein, PhoT family [K02040]
* pstC (CHU_3819): phosphate ABC transporter membrane protein 1, PhoT family [K02037]
* pstA (CHU_3820): phosphate ABC transporter membrane protein 2, PhoT family [K02038]
* CHU_3821: phosphate ABC transporter ATP-binding protein, PhoT family [K02036; EC 7.3.2.1]
* CHU_2871: amino acid/amide ABC transporter substrate-binding protein, HAAT family [K01999]
* livG (CHU_1255): amino acid/amide ABC transporter substrate-binding protein, HAAT family [K11959]
* livH (CHU_1256): amino acid/amide ABC transporter membrane protein 1, HAAT family [K11960]
* livM (CHU_1257): amino acid/amide ABC transporter membrane protein 2, HAAT family [K11961]
* livG (CHU_1258): urea ABC transporter ATP-binding protein [K11962]
* livF (CHU_1259): urea ABC transporter ATP-binding protein [K11963]
* mtsA (CHU_2025): Mn/Zn ABC transporter, substrate-binding protein [K11707]
* troC (CHU_2027): Mn2+/Zn2+ ABC transporter, permease [K11708]
* mntD (CHU_2028): Mn2+/Zn2+ ABC transporter, permease [K11709]
* CHU_2026: Mn/Zn ABC transporter, ATP-binding protein [K11710; EC 7.2.2.5]
* CHU_0847: polysaccharide ABC transporter, permease [K09690]
* rgpD (CHU_0848): polysaccharide ABC transporter, ATPase component [K09691; EC 7.5.2.14]
* CHU_1572: ABC transporter, permease [K09808]
* CHU_3628: lipoprotein ABC transporter, permease [K09808]
* rsaD (CHU_2233): ABC-type lipoprotein releasing system, ATP-binding protein [K09810; EC 7.6.2.-]
* ccmC (CHU_3245): possible ABC transport permease, cytochrome c biogenesis [K02195]
* ccmB (CHU_3246): possible ABC transport permease, cytochrome c biogenesis [K02194]
* conserved hypothetical protein (CHU_1788): possible permease [K07091]
* conserved hypothetical protein (CHU_1198): possible permease [K11720]
* CHU_3669: ABC transporter, ATP-binding protein [K06861; EC 7.5.2.5]
* ftsX (CHU_0951): cell division protein FtsX [K09811]
* ftsE (CHU_2531): cell-division ATP-binding protein [K09812]
* rsaD (CHU_0506): ABC transporter, ATP-binding protein/permease [K11085; EC 7.5.2.6]
* rsaD (CHU_2448): ABC transporter, ATP-binding protein [K18889]
* rsaD (CHU_0313): ABC transporter, ATP-binding/membrane-spanning protein [K18890]

This pathway is ABC transporters - Cytophaga hutchinsonii.
KEGG pathway chu02010
Class: Environmental Information Processing > Membrane transport

The ATP-binding cassette (ABC) transporters form one of the largest known protein families, and are widespread in bacteria, archaea, and eukaryotes. They couple ATP hydrolysis to active transport of a wide variety of substrates such as ions, sugars, lipids, sterols, peptides, proteins, and drugs. The structure of a prokaryotic ABC transporter usually consists of three components; typically two integral membrane proteins each having six transmembrane segments, two peripheral proteins that bind and hydrolyze ATP, and a periplasmic (or lipoprotein) substrate-binding protein. Many of the genes for the three components form operons as in fact observed in many bacterial and archaeal genomes. On the other hand, in a typical eukaryotic ABC transporter, the membrane spanning protein and the ATP-binding protein are fused, forming a multi-domain protein with the membrane-spanning domain (MSD) and the nucleotide-binding domain (NBD).
